Oxidoreductases: acting on the CH-NH group of donors (EC 1.5) in the metabolic network rhea_HAEIN of Haemophilus influenzae (strain ATCC 51907 / DSM 11121 / KW20 / Rd)

- pyrroline-5-carboxylate reductase: L-proline + NADP(+) <=> (S)-1-pyrroline-5-carboxylate + NADPH + 2 H(+) [generic compartment 1]. Genes: HI_0307. EC 1.5.1.2
- pyrroline-5-carboxylate reductase: L-proline + NAD(+) <=> NADH + (S)-1-pyrroline-5-carboxylate + 2 H(+) [generic compartment 1]. Genes: HI_0307. EC 1.5.1.2
- methylenetetrahydrofolate reductase (NADH): NADH + (6R)-5,10-methylene-5,6,7,8-tetrahydrofolate + H(+) <=> (6S)-5-methyl-5,6,7,8-tetrahydrofolate + NAD(+) [generic compartment 1]. Genes: HI_1444. EC 1.5.1.54
- methylenetetrahydrofolate dehydrogenase (NADP(+)): (6R)-5,10-methylene-5,6,7,8-tetrahydrofolate + NADP(+) <=> (6R)-5,10-methenyltetrahydrofolate + NADPH [generic compartment 1]. Genes: HI_0609. EC 1.5.1.5
- dihydrofolate reductase: (6S)-5,6,7,8-tetrahydrofolate + NADP(+) <=> NADPH + H(+) + 7,8-dihydrofolate [generic compartment 1]. Genes: HI_0899. EC 1.5.1.3
